Organism: Glycine max
Source: MapMan bin assignment (PLAZA 5.0)

Genes assigned to this bin (4):
LOC100803414, LOC100794684, LOC100788369, LOC100792980

MapMan bin: Cell cycle organisation > mitosis and meiosis > meiotic recombination > meiotic exit > meiotic exit regulator (MS5/TDM1)
Identifier: 13.3.5.6.1
Parent bin: Cell cycle organisation > mitosis and meiosis > meiotic recombination > meiotic exit
